Organism: Parvibaculum sedimenti. Proteins placed by automatic annotation (unreviewed entries).

Sub-pathway: adenosylcobalamin from cob(II)yrinate a,c-diamide
Step 2 of 7: corrinoid adenosyltransferase (EC 2.5.1.17). Genes: F2P47_15215 (A0A6N6VF19)
  2 cob(II)alamin + reduced [electron-transfer flavoprotein] + 2 ATP = 2 adenosylcob(III)alamin + 2 triphosphate + oxidized [electron-transfer flavoprotein] + 3 H(+) [RHEA:28671]
  2 cob(II)yrinate a,c diamide + reduced [electron-transfer flavoprotein] + 2 ATP = 2 adenosylcob(III)yrinate a,c-diamide + 2 triphosphate + oxidized [electron-transfer flavoprotein] + 3 H(+) [RHEA:11528]

Pathway: adenosylcobalamin biosynthesis (cofactor biosynthesis) in Parvibaculum sedimenti.
